Organism: Lupinus albus
Source: MapMan bin assignment (PLAZA 5.0)

Subgroup 1 (4):
Lalb_Chr03g0024241, Lalb_Chr20g0107961, Lalb_Chr21g0316441, Lalb_Chr25g0283001

Subgroup 2 (5):
Lalb_Chr15g0083761 Lalb_Chr02g0158851 Lalb_Chr18g0052091 Lalb_Chr15g0083751 Lalb_Chr18g0052081

Subgroup 3 (1):
Lalb_Chr05g0216651

Non-catalytic regulator (4):
Lalb_Chr05g0216891, Lalb_Chr05g0228171, Lalb_Chr08g0236421, Lalb_Chr16g0382301

MapMan bin: Cell wall organisation > pectin > modification and degradation > polygalacturonase activities
Identifier: 21.3.5.1
Parent bin: Cell wall organisation > pectin > modification and degradation
Child terms with annotated genes: Cell wall organisation > pectin > modification and degradation > polygalacturonase activities > polygalacturonase (QRT2) (4); Cell wall organisation > pectin > modification and degradation > polygalacturonase activities > polygalacturonase (QRT3) (5); Cell wall organisation > pectin > modification and degradation > polygalacturonase activities > polygalacturonase (PGX1) (1); Cell wall organisation > pectin > modification and degradation > polygalacturonase activities > non-catalytic polygalacturonase regulator (4)
